Photosynthesis > photophosphorylation > photosystem II > assembly > protein-folding catalyst (FKBP20-2)
Magnolia biondii, MapMan bin assignment (PLAZA 5.0)

Identifier: 1.1.1.3.26
Parent bin: Photosynthesis > photophosphorylation > photosystem II > assembly

Genes assigned to this bin (1):
- MBI04_g36328_MAGBIO
